Lipoprotein biosynthesis (signal peptide cleavage) in Roseospira visakhapatnamensis

Class: Protein modification. Proteins placed by automatic annotation (unreviewed entries).

Other members. Genes: lspA (GGD89_000728, A0A7W6W8S1)
